Organism: Taxus baccata. Proteins placed by automatic annotation (unreviewed entries).

Member: cytochrome-c oxidase (EC 7.1.1.9). Genes: coxI (O48279)
  4 Fe(II)-[cytochrome c] + O2 + 8 H(+)(in) = 4 Fe(III)-[cytochrome c] + 2 H2O + 4 H(+)(out) [RHEA:11436]

Pathway: oxidative phosphorylation (energy metabolism) in Taxus baccata.
